panAsp_v2 (panAsp-GEM): Uptake reactions (Amino acids)
Organism: Aspergillus oryzae
20 reactions.

Boundary reactions, extracellular, closed by default: L-alanine; L-arginine; L-asparagine; L-aspartate; L-cysteine; L-glutamate; L-glutamine; glycine; L-histidine; L-isoleucine; L-leucine; L-lysine; L-methionine; L-phenylalanine; L-proline; L-serine; L-threonine; L-tryptophan; L-tyrosine; L-valine.